MapMan bin: 18 > 4 > 4 > 7
Species: Solanum tuberosum
Database: MapMan bin assignment (Mercator4 v7, UniTato)
Identifier: 18.4.4.7
Parent bin: Protein modification > phosphorylation > CAMK protein kinase activities

Genes assigned to this bin (5):
- Soltu.DM.04G006770
- Soltu.DM.04G006780
- Soltu.DM.05G025600
- Soltu.DM.06G014590
- Soltu.DM.09G026690
